# Pyrimidine metabolism - Bacillus haimaensis
KEGG pathway bham00240
Organism: Bacillus haimaensis (Prokaryotes > Bacteria > Bacilli > Bacillus)
Genes are placed on KEGG's reference pathway by orthology. The organism may not use every step.
Only part of this genome's gene assignments is listed here.
Class: Metabolism > Nucleotide metabolism

Pyrimidine degradation, uracil => beta-alanine, thymine => 3-aminoisobutanoate (module M00046, complete in this genome):
1) Uracil <=> 5,6-Dihydrouracil. 5,6-Dihydrouracil + NAD+ <=> Uracil + NADH + H+ (R00977, EC 1.3.1.1). Catalysed by dihydropyrimidine dehydrogenase (NAD+) subunit PreA: preA (ABN702_03905).
2) 5,6-Dihydrouracil <=> 3-Ureidopropionate. 5,6-Dihydrouracil + H2O <=> 3-Ureidopropionate (R02269, EC 3.5.2.2). Catalysed by dihydropyrimidinase: hydA (ABN702_03910).
3) 3-Ureidopropionate => beta-Alanine. Reaction R00905.
4) New starting compound: Thymine <=> (R)-5,6-Dihydrothymine. (R)-5,6-Dihydrothymine + NAD+ <=> Thymine + NADH + H+ (R11026, EC 1.3.1.1). Catalysed by dihydropyrimidine dehydrogenase (NAD+) subunit PreA: preA.
5) (R)-5,6-Dihydrothymine <=> (R)-3-Ureidoisobutyrate. (R)-5,6-Dihydrothymine + H2O <=> (R)-3-Ureidoisobutyrate (R03055, EC 3.5.2.2). Catalysed by dihydropyrimidinase: hydA.
6) (R)-3-Ureidoisobutyrate => (R)-3-Amino-2-methylpropanoate. Reaction R04666.

Pyrimidine ribonucleotide biosynthesis, UMP => UDP/UTP,CDP/CTP (module M00052, partly present):
1) UMP <=> UDP. ATP + UMP <=> ADP + UDP (R00158, EC 2.7.4.22). Catalysed by uridylate kinase: pyrH (ABN702_09480), pyrH (ABN702_10025).
2) UDP <=> UTP. ATP + UDP <=> ADP + UTP (R00156, EC 2.7.4.6). Catalysed by nucleoside-diphosphate kinase: ndk (ABN702_06990).
3) UTP => CTP. Reaction R00571 or R00573.
4) CTP <=> CDP. ATP + CDP <=> ADP + CTP (R00570, EC 2.7.4.6). Catalysed by nucleoside-diphosphate kinase: ndk.

Further reactions:
L-Glutamine => Carbamoyl phosphate. 2 ATP + L-Glutamine + HCO3- + H2O <=> 2 ADP + Orthophosphate + L-Glutamate + Carbamoyl phosphate (R00575, EC 6.3.5.5). Catalysed by carbamoyl-phosphate synthase large subunit: carB (ABN702_08530); carbamoyl-phosphate synthase small subunit: ABN702_10500.
Orotate + 5-Phospho-alpha-D-ribose 1-diphosphate <=> Orotidine 5'-phosphate. Orotidine 5'-phosphate + Diphosphate <=> Orotate + 5-Phospho-alpha-D-ribose 1-diphosphate (R01870, EC 2.4.2.10). Catalysed by orotate phosphoribosyltransferase: pyrE (ABN702_10475).
Orotidine 5'-phosphate => UMP. Orotidine 5'-phosphate <=> UMP + CO2 (R00965, EC 4.1.1.23). Catalysed by orotidine-5'-phosphate decarboxylase: pyrF (ABN702_10480).
dUDP <=> dUTP. ATP + dUDP <=> ADP + dUTP (R02331, EC 2.7.4.6). Catalysed by nucleoside-diphosphate kinase: ndk.
dTMP => dTDP. ATP + dTMP <=> ADP + dTDP (R02094, EC 2.7.4.9). Catalysed by dTMP kinase: tmk (ABN702_20115).
dTDP <=> dTTP. ATP + dTDP <=> ADP + dTTP (R02093, EC 2.7.4.6). Catalysed by nucleoside-diphosphate kinase: ndk.
Uracil => UMP. UMP + Diphosphate <=> Uracil + 5-Phospho-alpha-D-ribose 1-diphosphate (R00966, EC 2.4.2.9). Catalysed by uracil phosphoribosyltransferase: upp (ABN702_21525); pyrimidine operon attenuation protein / uracil phosphoribosyltransferase: pyrR (ABN702_10520).
Uridine => UMP. ATP + Uridine <=> ADP + UMP (R00964, EC 2.7.1.48). Catalysed by uridine kinase: udk (ABN702_03995).
Uridine => UMP. UTP + Uridine <=> UDP + UMP (R00967). Catalysed by uridine kinase: udk.
Uridine => UMP. GTP + Uridine <=> GDP + UMP (R00968, EC 2.7.1.48). Catalysed by uridine kinase: udk.
Uridine => UMP. ITP + Uridine <=> IDP + UMP (R00970). Catalysed by uridine kinase: udk.
Uridine => UMP. dGTP + Uridine <=> dGDP + UMP (R01880). Catalysed by uridine kinase: udk.
Uridine => UMP. dTTP + Uridine <=> dTDP + UMP (R02097). Catalysed by uridine kinase: udk.
Uridine => UMP. dCTP + Uridine <=> dCDP + UMP (R02327). Catalysed by uridine kinase: udk.
Uridine => UMP. dUTP + Uridine <=> dUDP + UMP (R02332). Catalysed by uridine kinase: udk.
dUMP => dUDP. ATP + dUMP <=> ADP + dUDP (R02098, EC 2.7.4.9). Catalysed by dTMP kinase: tmk.
dTTP => dTMP. dTTP + H2O <=> dTMP + Diphosphate (R11323, EC 3.6.1.-). Catalysed by nucleoside triphosphate pyrophosphatase: ABN702_03570.
UTP => UMP. UTP + H2O <=> UMP + Diphosphate (R00662, EC 3.6.1.-). Catalysed by nucleoside triphosphate pyrophosphatase: ABN702_03570.
CTP => CMP. CTP + H2O <=> CMP + Diphosphate (R00515, EC 3.6.1.-). Catalysed by nucleoside triphosphate pyrophosphatase: ABN702_03570.
Cytidine => CMP. ATP + Cytidine <=> ADP + CMP (R00513, EC 2.7.1.48). Catalysed by uridine kinase: udk.
Cytidine => CMP. UTP + Cytidine <=> UDP + CMP (R00516). Catalysed by uridine kinase: udk.
CMP <=> CDP. ATP + CMP <=> ADP + CDP (R00512, EC 2.7.4.25). Catalysed by CMP/dCMP kinase: cmk (ABN702_06895).
dCDP <=> dCTP. ATP + dCDP <=> ADP + dCTP (R02326, EC 2.7.4.6). Catalysed by nucleoside-diphosphate kinase: ndk.
dCMP => dUMP. dCMP + H2O <=> dUMP + Ammonia (R01663, EC 3.5.4.12). Catalysed by dCMP deaminase: ABN702_04175.
dCMP <=> dCDP. ATP + dCMP <=> ADP + dCDP (R01665, EC 2.7.4.25). Catalysed by CMP/dCMP kinase: cmk.
2'-Deoxy-5-hydroxymethylcytidine-5'-diphosphate => 2'-Deoxy-5-hydroxymethylcytidine-5'-triphosphate. 2'-Deoxy-5-hydroxymethylcytidine-5'-diphosphate + ATP <=> 2'-Deoxy-5-hydroxymethylcytidine-5'-triphosphate + ADP (R00139, EC 2.7.4.6). Catalysed by nucleoside-diphosphate kinase: ndk.
Cytidine => CMP. GTP + Cytidine <=> GDP + CMP (R00517, EC 2.7.1.48). Catalysed by uridine kinase: udk.
Cytidine => CMP. dATP + Cytidine <=> dADP + CMP (R01548). Catalysed by uridine kinase: udk.
Cytidine => CMP. dGTP + Cytidine <=> dGDP + CMP (R02091). Catalysed by uridine kinase: udk.
Cytidine => CMP. dCTP + Cytidine <=> dCDP + CMP (R02371). Catalysed by uridine kinase: udk.
Cytidine => CMP. dUTP + Cytidine <=> dUDP + CMP (R02372). Catalysed by uridine kinase: udk.

Modules complete in this genome:
Pyrimidine degradation, uracil => beta-alanine, thymine => 3-aminoisobutanoate (M00046)
